Organism: Protaetiibacter larvae. Proteins placed by automatic annotation (unreviewed entries).

Sub-pathway: chorismate from D-erythrose 4-phosphate and phosphoenolpyruvate
Step 1 of 7: 3-deoxy-7-phosphoheptulonate synthase (EC 2.5.1.54). Genes: FLP23_08060 (A0A5C1Y7X0)
  D-erythrose 4-phosphate + phosphoenolpyruvate + H2O = 7-phospho-2-dehydro-3-deoxy-D-arabino-heptonate + phosphate [RHEA:14717]
Step 2 of 7: 3-dehydroquinate synthase (EC 4.2.3.4). Genes: aroB (FLP23_08995, A0A5C1Y7R0)
  7-phospho-2-dehydro-3-deoxy-D-arabino-heptonate = 3-dehydroquinate + phosphate [RHEA:21968]
Step 3 of 7: 3-dehydroquinate dehydratase (EC 4.2.1.10). Genes: aroQ (FLP23_08990, A0A5C1YB60)
  3-dehydroquinate = 3-dehydroshikimate + H2O [RHEA:21096]
Step 5 of 7: shikimate kinase (EC 2.7.1.71). Genes: aroK (FLP23_09000, A0A5C1Y834)
  shikimate + ATP = 3-phosphoshikimate + ADP + H(+) [RHEA:13121]
Step 6 of 7: 3-phosphoshikimate 1-carboxyvinyltransferase (EC 2.5.1.19). Genes: aroA (FLP23_10730, A0A5C1YBC4)
  3-phosphoshikimate + phosphoenolpyruvate = 5-O-(1-carboxyvinyl)-3-phosphoshikimate + phosphate [RHEA:21256]
Step 7 of 7: chorismate synthase (EC 4.2.3.5). Genes: aroC (FLP23_09005, A0A5C1YAB5)
  5-O-(1-carboxyvinyl)-3-phosphoshikimate = chorismate + phosphate [RHEA:21020]

Pathway: chorismate biosynthesis (metabolic intermediate biosynthesis) in Protaetiibacter larvae.
